External stimuli response > symbiont > symbiosis signalling pathway > symbiosis factor (VAPYRIN)
Allium sativum, MapMan bin assignment (PLAZA 5.0)

Identifier: 26.10.1.10
Parent bin: External stimuli response > symbiont > symbiosis signalling pathway

Genes assigned to this bin (3):
- Asa1G04840
- Asa5G04406
- Asa3G00246
